D-glucarate degradation in Methylobacterium radiodurans

Class: Carbohydrate acid metabolism. Proteins placed by automatic annotation (unreviewed entries).

Sub-pathway: 2,5-dioxopentanoate from D-glucarate
Step 1 of 2: glucarate dehydratase (EC 4.2.1.40). Genes: gudD (DK427_18120, A0A2U8VUC0)
  D-glucarate = 5-dehydro-4-deoxy-D-glucarate + H2O [RHEA:14573]
